Glutathione metabolism in Leuconostoc suionicum
Subsystem of Leuconostoc mesenteroides subsp. suionicum strain LT-38 (Tjmoutinho/Lactobacillus), a genome-scale metabolic model of Leuconostoc suionicum. It holds 4 reactions and 5 genes.
The model file names no subsystems; reactions are grouped by the subsystem or pathway that their identifiers have in BiGG, VMH, KEGG or MetaCyc, so a group may be only a fragment of its pathway.

- H2O + Cys-Gly <=> Glycine + L-Cysteine in the cytosol. L-cysteinylglycine dipeptidase (EC 3.4.11.1, 3.4.11.2, 3.4.11.23), encoded by 1511761_._4_._peg_._1631 or 1511761_._4_._peg_._1518.
- ATP + L-Glutamate + L-Cysteine => ADP + Phosphate + H+ + gamma-Glutamylcysteine in the cytosol. L-Glutamate:L-cysteine gamma-ligase (ADP-forming) (EC 6.3.2.2), encoded by 1511761_._4_._peg_._20 or 1511761_._4_._peg_._233.
- L-Glutamate + Cys-Gly => H2O + GSH in the cytosol. glutathione gamma-glutamylaminopeptidase (EC 2.3.2.2, 3.4.19.13), no gene assigned.
- H2O2 + 2 GSH => 2 H2O + Oxidized glutathione in the cytosol. Glutathione:hydrogen-peroxide oxidoreductase (EC 1.11.1.9), encoded by 1511761_._4_._peg_._267 or 1511761_._4_._peg_._267.

Genes: 1511761_._4_._peg_._20, 1511761_._4_._peg_._233, 1511761_._4_._peg_._1631, 1511761_._4_._peg_._1518, 1511761_._4_._peg_._267